# Fructose and mannose metabolism - Glaciecola sp. 4H-3-7+YE-5
KEGG pathway gag00051
Organism: Glaciecola sp. 4H-3-7+YE-5 (Prokaryotes > Bacteria > other Gammaproteobacteria > Glaciecola)
Projected from a reference pathway through KEGG orthologs, so not all of it need apply to this organism.
Class: Metabolism > Carbohydrate metabolism

GDP-Man biosynthesis, Fru-6P => GDP-Man (module M01000, complete in this genome)
1. D-Fructose 6-phosphate <=> D-Mannose 6-phosphate. D-Mannose 6-phosphate <=> D-Fructose 6-phosphate (R00772, EC 5.3.1.8). Catalysed by mannose-6-phosphate isomerase: Glaag_3639.
2. D-Mannose 6-phosphate <=> D-Mannose 1-phosphate (R01818, EC 5.4.2.8). Catalysed by phosphomannomutase: Glaag_1776.
3. D-Mannose 1-phosphate => GDP-mannose. GTP + D-Mannose 1-phosphate <=> Diphosphate + GDP-mannose (R00885, EC 2.7.7.13). Catalysed by mannose-1-phosphate guanylyltransferase: Glaag_1775.

Further reactions
  D-Fructose => D-Fructose 6-phosphate. ATP + D-Fructose <=> ADP + D-Fructose 6-phosphate (R00760, EC 2.7.1.4). Catalysed by fructokinase: Glaag_3998.
  D-Fructose 6-phosphate => D-Fructose 1,6-bisphosphate. ATP + D-Fructose 6-phosphate <=> ADP + D-Fructose 1,6-bisphosphate (R00756, EC 2.7.1.11). Catalysed by ATP-dependent phosphofructokinase / diphosphate-dependent phosphofructokinase: Glaag_2174.
  D-Fructose 1,6-bisphosphate => D-Fructose 6-phosphate. D-Fructose 1,6-bisphosphate + H2O <=> D-Fructose 6-phosphate + Orthophosphate (R00762, EC 3.1.3.11). Catalysed by fructose-1,6-bisphosphatase I: Glaag_0154.
  D-Fructose 6-phosphate <=> D-Fructose 1,6-bisphosphate. Diphosphate + D-Fructose 6-phosphate <=> Orthophosphate + D-Fructose 1,6-bisphosphate (R00764, EC 2.7.1.90). Catalysed by ATP-dependent phosphofructokinase / diphosphate-dependent phosphofructokinase: Glaag_2174.
  D-Fructose 1,6-bisphosphate <=> D-Glyceraldehyde 3-phosphate. D-Fructose 1,6-bisphosphate <=> Glycerone phosphate + D-Glyceraldehyde 3-phosphate (R01068, EC 4.1.2.13). Catalysed by fructose-bisphosphate aldolase, class I: Glaag_1024.
  D-Glyceraldehyde 3-phosphate <=> Glycerone phosphate (R01015, EC 5.3.1.1). Catalysed by triosephosphate isomerase (TIM): Glaag_2755.
  D-Fructose 1-phosphate <=> Glycerone phosphate + D-Glyceraldehyde (R02568, EC 4.1.2.13). Catalysed by fructose-bisphosphate aldolase, class I: Glaag_1024.
  GDP-mannose => GDP-D-mannuronate. GDP-mannose + H2O + 2 NAD+ <=> GDP-D-mannuronate + 2 NADH + 2 H+ (R00880, EC 1.1.1.132). Catalysed by GDP-mannose 6-dehydrogenase: Glaag_2800.
  (Alginate)n <=> Oligouronide with 4-deoxy-alpha-L-erythro-hex-4-enopyranuronosyl group (R03706, EC 4.2.2.3). Catalysed by poly(beta-D-mannuronate) lyase: Glaag_3632, Glaag_3633, Glaag_3654.
  1,4-beta-D-Mannan => D-Mannose. 1,4-beta-D-Mannan + (n-1) H2O <=> n D-Mannose (R01332, EC 3.2.1.78). Catalysed by mannan endo-1,4-beta-mannosidase: Glaag_3297.
  2-(alpha-D-Mannosyl)-3-phosphoglycerate => 2-O-(alpha-D-Mannosyl)-D-glycerate. 2-(alpha-D-Mannosyl)-3-phosphoglycerate + H2O <=> 2-O-(alpha-D-Mannosyl)-D-glycerate + Orthophosphate (R05790, EC 3.1.3.70). Catalysed by mannosyl-3-phosphoglycerate phosphatase: Glaag_2103.
  alpha-D-Glucose <=> D-Fructose (R00878, EC 5.3.1.5). Catalysed by xylose isomerase: Glaag_3717.
  L-Fucono-1,5-lactone => L-Fuconate. L-Fucono-1,5-lactone + H2O <=> L-Fuconate (R10689, EC 3.1.1.120). Catalysed by L-fucono-1,5-lactonase: Glaag_3534.
  alpha-L-Fucopyranose <=> beta-L-Fucopyranose (R10764, EC 5.1.3.29). Catalysed by L-fucose mutarotase: Glaag_3635.
  Mannitol <=> D-Fructose. Mannitol + NAD+ <=> D-Fructose + NADH + H+ (R00868, EC 1.1.1.67). Catalysed by mannitol 2-dehydrogenase: Glaag_0792.

Other genes on the map
  Glaag_0423: N-acylglucosamine 2-epimerase [K29027; EC 5.3.1.7]
  Glaag_3506: protein of unknown function DUF718 [K29028; EC 5.1.3.29]

Compounds on the reference map, across all species
D-Fructose 6-phosphate; D-Fructose; GDP-mannose; Glycerone phosphate; D-Glyceraldehyde 3-phosphate; D-Mannose; (S)-Lactate; L-Sorbose; alpha-D-Glucose; D-Mannose 6-phosphate; GDP-L-fucose; D-Fructose 1,6-bisphosphate; Mannitol; (S)-Lactaldehyde; Mannan; L-Rhamnose; D-Glyceraldehyde; D-Mannose 1-phosphate; D-Mannitol 1-phosphate; beta-D-Fructose 2,6-bisphosphate; D-Sorbitol; L-Rhamnulose; GDP-D-mannuronate; L-Fucose; D-Fructose 1-phosphate; Sorbitol 6-phosphate; L-Fuculose 1-phosphate; L-Rhamnulose 1-phosphate; GDP-4-dehydro-6-deoxy-D-mannose; Fructan; D-Allose; L-Fuconate; L-Fuculose; (Alginate)n; L-Rhamnonate; L-Rhamnofuranose; 1,4-beta-D-Mannan; Sorbose 1-phosphate; D-Allose 6-phosphate; GDP-6-deoxy-D-talose; L-Fucose 1-phosphate; L-Rhamnono-1,4-lactone; GDP-6-deoxy-D-mannose; beta-D-Fructose 2-phosphate; 2-Dehydro-3-deoxy-L-fuconate; 2-Dehydro-3-deoxy-L-rhamnonate; (beta-D-Mannuronate)n; Oligouronide with 4-deoxy-alpha-L-erythro-hex-4-enopyranuronosyl group; ADP-mannose; 2-(alpha-D-Mannosyl)-3-phosphoglycerate; 2-O-(alpha-D-Mannosyl)-D-glycerate; L-Fucono-1,5-lactone; D-Allulose 6-phosphate; 2,4-Diketo-3-deoxy-L-fuconate; beta-L-Fucopyranose

Modules complete in this genome
  GDP-Man biosynthesis, Fru-6P => GDP-Man (M01000)

Related pathways
  Glycolysis / Gluconeogenesis; Galactose metabolism; Ascorbate and aldarate metabolism; Amino sugar and nucleotide sugar metabolism; Pyruvate metabolism
